3',5'-cyclic AMP degradation in Atta cephalotes

Class: Purine metabolism. Proteins placed by automatic annotation (unreviewed entries).

Other members. Genes: 105626583 (A0A158P0G0)
